Protein translocation > mitochondrion > outer mitochondrion membrane TOM translocation system > component Tom40
Ceratophyllum demersum, MapMan bin assignment (PLAZA 5.0)

Identifier: 23.2.1.6
Parent bin: Protein translocation > mitochondrion > outer mitochondrion membrane TOM translocation system

Genes assigned to this bin (2):
- CDE02G2561
- CDE04G2801
